Pathway: Glyoxylate and dicarboxylate metabolism - Caldivirga maquilingensis
KEGG pathway cma00630
Organism: Caldivirga maquilingensis (Prokaryotes > Archaea > Thermoproteota > Caldivirga)
Genes are placed on KEGG's reference pathway by orthology. The organism may not use every step.
Class: Metabolism > Carbohydrate metabolism

[Glyoxylate cycle (module M00012, partly present)]
Step 1: Acetyl-CoA + Oxaloacetate <=> Citrate. Citrate + CoA <=> Acetyl-CoA + H2O + Oxaloacetate (R00351, EC 2.3.3.1, 2.3.3.5). Catalysed by citrate synthase: Cmaq_0306.
Step 2: Citrate <=> cis-Aconitate. Citrate <=> cis-Aconitate + H2O (R01325, EC 4.2.1.3). Catalysed by aconitate hydratase: Cmaq_0626.
Step 3: cis-Aconitate <=> Isocitrate. Isocitrate <=> cis-Aconitate + H2O (R01900, EC 4.2.1.3). Catalysed by aconitate hydratase: Cmaq_0626.
Step 4: Isocitrate => Glyoxylate. Reaction R00479. No gene is listed for this step.
Step 5: Acetyl-CoA + Glyoxylate => (S)-Malate. Reaction R00472 or R00473 then R10612. No gene is listed for this step.
Step 6: (S)-Malate <=> Oxaloacetate. (S)-Malate + NAD+ <=> Oxaloacetate + NADH + H+ (R00342, EC 1.1.1.37). Catalysed by malate dehydrogenase: Cmaq_1675.

[Further reactions]
Acetyl-CoA => Acetoacetyl-CoA. 2 Acetyl-CoA <=> CoA + Acetoacetyl-CoA (R00238, EC 2.3.1.9). Catalysed by acetyl-CoA C-acetyltransferase: Cmaq_1941, Cmaq_1242.
2-Phosphoglycolate => Glycolate. 2-Phosphoglycolate + H2O <=> Glycolate + Orthophosphate (R01334, EC 3.1.3.18). Catalysed by phosphoglycolate phosphatase: Cmaq_1223.
Glycolate + Oxygen <=> Glyoxylate + Hydrogen peroxide (R00475, EC 1.1.3.15). Catalysed by glycolate dehydrogenase FAD-linked subunit: Cmaq_0269.
Glycine => L-Serine. 5,10-Methylenetetrahydrofolate + Glycine + H2O <=> Tetrahydrofolate + L-Serine (R00945, EC 2.1.2.1). Catalysed by glycine hydroxymethyltransferase: Cmaq_0346.
Hydroxypyruvate => D-Glycerate. D-Glycerate + NAD+ <=> Hydroxypyruvate + NADH + H+ (R01388, EC 1.1.1.26). Catalysed by glyoxylate reductase: Cmaq_0846.
Glycine => Ammonia. Glycine + Tetrahydrofolate + NAD+ <=> 5,10-Methylenetetrahydrofolate + Ammonia + CO2 + NADH + H+ (R01221, EC 1.4.1.27). Catalysed by dihydrolipoyl dehydrogenase: Cmaq_0249.
Glycolate => Glyoxylate. Glycolate + Acceptor <=> Glyoxylate + Reduced acceptor (R00476, EC 1.1.99.14). Catalysed by glycolate dehydrogenase FAD-linked subunit: Cmaq_0269.
Glycolate <=> Glyoxylate. Glycolate + NAD+ <=> Glyoxylate + NADH + H+ (R00717, EC 1.1.1.26). Catalysed by glyoxylate reductase: Cmaq_0846.
L-Glutamate => L-Glutamine. ATP + L-Glutamate + Ammonia <=> ADP + Orthophosphate + L-Glutamine (R00253, EC 6.3.1.2). Catalysed by glutamine synthetase: Cmaq_1766.
D-Glycerate => 2-Phospho-D-glycerate. D-Glycerate + ATP <=> 2-Phospho-D-glycerate + ADP (R08572, EC 2.7.1.165). Catalysed by glycerate 2-kinase: Cmaq_0816.
Acetate => Acetyl-CoA. ATP + Acetate + CoA <=> AMP + Diphosphate + Acetyl-CoA (R00235, EC 6.2.1.1). Catalysed by acetyl-CoA synthetase: Cmaq_0256.

[Compounds on the reference map, across all species]
Oxygen; CO2; Ammonia; Pyruvate; Acetyl-CoA; L-Glutamate; 2-Oxoglutarate; Hydrogen peroxide; Acetate; Oxaloacetate; Glycine; Succinate; Glyoxylate; Formate; L-Glutamine; L-Serine; Succinyl-CoA; Propanoyl-CoA; Glycerone phosphate; Butanoyl-CoA; (S)-Malate; Citrate; Glycolate; Hydroxypyruvate; 3-Phospho-D-glycerate; Oxalate; D-Glycerate; Glycolaldehyde; Isocitrate; Oxalyl-CoA; Acetoacetyl-CoA; cis-Aconitate; meso-Tartaric acid; 2-Phospho-D-glycerate; (S)-Methylmalonyl-CoA; Formyl-CoA; Crotonoyl-CoA; Pentanoyl-CoA; (R,R)-Tartaric acid; Dihydroxyfumarate; 2-Phosphoglycolate; 4-Hydroxy-2-oxoglutarate; 2-Hydroxy-3-oxopropanoate; D-Ribulose 1,5-bisphosphate; (R)-Methylmalonyl-CoA; Ethylene glycol; Mesaconate; 3-Ethylmalate; 3-Oxalomalate; 3-Propylmalate; Formyl phosphate; 2-Hydroxy-3-oxoadipate; 2-Hydroxy-3-oxosuccinate; trans-2,3-Epoxysuccinate; (R)-3-Hydroxybutanoyl-CoA; L-threo-3-Methylaspartate; L-Malyl-CoA; L-erythro-3-Methylmalyl-CoA; 2-Methylfumaryl-CoA; N-Formylderivatives; (2S)-Ethylmalonyl-CoA; (2S)-Methylsuccinyl-CoA; (2R)-Ethylmalonyl-CoA; D-Ribulose 1-phosphate

[Related pathways]
Glycolysis / Gluconeogenesis; Citrate cycle (TCA cycle); Pentose phosphate pathway; Ascorbate and aldarate metabolism; Fatty acid degradation; Purine metabolism; Alanine, aspartate and glutamate metabolism; Glycine, serine and threonine metabolism; Pyruvate metabolism; Carbon fixation by Calvin cycle; Vitamin B6 metabolism; Nitrogen metabolism
